Organism: Neolentinus lepideus HHB14362 ss-1. Proteins placed by automatic annotation (unreviewed entries).

Sub-pathway: D-ribose 5-phosphate from D-ribulose 5-phosphate (non-oxidative stage)
Step 1 of 1: ribose-5-phosphate isomerase (EC 5.3.1.6). Genes: NEOLEDRAFT_1065103 (A0A165SSL6)
  aldehydo-D-ribose 5-phosphate = D-ribulose 5-phosphate [RHEA:14657]

Sub-pathway: D-glyceraldehyde 3-phosphate and beta-D-fructose 6-phosphate from D-ribose 5-phosphate and D-xylulose 5-phosphate (non-oxidative stage)
Step 2 of 3: transaldolase (EC 2.2.1.2). Genes: NEOLEDRAFT_1169212 (A0A165SZZ9)
  D-sedoheptulose 7-phosphate + D-glyceraldehyde 3-phosphate = D-erythrose 4-phosphate + beta-D-fructose 6-phosphate [RHEA:17053]

Sub-pathway: D-ribulose 5-phosphate from D-glucose 6-phosphate (oxidative stage)
Step 1 of 3: glucose-6-phosphate dehydrogenase (NADP(+)) (EC 1.1.1.49); glucose-6-phosphate dehydrogenase [NAD(P)(+)] (EC 1.1.1.363). Genes: NEOLEDRAFT_1206719 (A0A165RZY4)
  D-glucose 6-phosphate + NADP(+) = 6-phospho-D-glucono-1,5-lactone + NADPH + H(+) [RHEA:15841]
Step 2 of 3: 6-phosphogluconolactonase (EC 3.1.1.31). Genes: NEOLEDRAFT_1098981 (A0A165PZ51)
  6-phospho-D-glucono-1,5-lactone + H2O = 6-phospho-D-gluconate + H(+) [RHEA:12556]
Step 3 of 3: phosphogluconate dehydrogenase (NADP(+)-dependent, decarboxylating) (EC 1.1.1.44). Genes: NEOLEDRAFT_1152154 (A0A165N3R0), NEOLEDRAFT_1164501 (A0A165PYS4)
  6-phospho-D-gluconate + NADP(+) = D-ribulose 5-phosphate + CO2 + NADPH [RHEA:10116]

Sub-pathway: D-xylulose 5-phosphate from D-ribulose 5-phosphate (non-oxidative stage)
Step 1 of 1: ribulose-phosphate 3-epimerase (EC 5.1.3.1). Genes: NEOLEDRAFT_1174016 (A0A165W3D2)
  D-ribulose 5-phosphate = D-xylulose 5-phosphate [RHEA:13677]

Not placed at a step:
Other members. Genes: NEOLEDRAFT_1091544 (A0A165T3G3)

Pathway: pentose phosphate pathway (carbohydrate degradation) in Neolentinus lepideus HHB14362 ss-1.
